Organism: Ostreococcus lucimarinus. PlantSEED functional roles with their genes and reactions; genes were assigned by protein similarity to curated Arabidopsis enzymes.

Succinate dehydrogenase (ubiquinone) flavoprotein subunit SDH1/SDHA (EC 1.3.5.1)
  genes: 29304
  Succinate + Ubiquinone-8 => Fumarate + Ubiquinol-8
Succinate dehydrogenase (ubiquinone) iron-sulfur subunit SDH2/SDHB (EC 1.3.5.1)
  genes: 43363
  Succinate + Ubiquinone-8 => Fumarate + Ubiquinol-8

PlantSEED subsystem: Respiratory complex II (succinate dehydrogenase).
Class: Energy
MetaCyc pathways covered: aerobic respiration I (cytochrome c); aerobic respiration III (alternative oxidase pathway)